A KEGG organism pathway
Organism: Prevotella melaninogenica (Prokaryotes > Bacteria > Bacteroidota > Prevotella)
The steps and any description are KEGG's general ones. This genome's genes are matched to them by orthology.

## Reactions
1-Acyl-sn-glycerol 3-phosphate => Phosphatidate. Phosphatidate + CoA <=> 1-Acyl-sn-glycerol 3-phosphate + Acyl-CoA (R02241, EC 2.3.1.51). Catalysed by 1-acyl-sn-glycerol-3-phosphate acyltransferase: HMPREF0659_A6002.
Digalactosyl-diacylglycerol => 1,2-Diacyl-3-beta-D-galactosyl-sn-glycerol. Digalactosyl-diacylglycerol + H2O <=> 1,2-Diacyl-3-beta-D-galactosyl-sn-glycerol + D-Galactose (R04470, EC 3.2.1.22). Catalysed by alpha-galactosidase: HMPREF0659_A6322.
D-Glycerate => 2-Phospho-D-glycerate. D-Glycerate + ATP <=> 2-Phospho-D-glycerate + ADP (R08572, EC 2.7.1.165). Catalysed by glycerate 2-kinase: HMPREF0659_A5842.

Name of this pathway: Glycerolipid metabolism - Prevotella melaninogenica
KEGG pathway pmz00561
Class: Metabolism > Lipid metabolism
